A KEGG organism pathway
Organism: Sulfobacillus thermotolerans (Prokaryotes > Bacteria > Clostridia > Sulfobacillus)
Derived from the reference map by orthology, which does not show that the pathway is active here.

Reactions
Ammonia => L-Glutamine. ATP + L-Glutamate + Ammonia <=> ADP + Orthophosphate + L-Glutamine (R00253, EC 6.3.1.2). Catalysed by glutamine synthetase: BXT84_04400, BXT84_04880.
L-Glutamate <=> Ammonia. L-Glutamate + NAD+ + H2O <=> 2-Oxoglutarate + Ammonia + NADH + H+ (R00243, EC 1.4.1.2). Catalysed by glutamate dehydrogenase: BXT84_10235.
L-Glutamate <=> Ammonia. L-Glutamate + NADP+ + H2O <=> 2-Oxoglutarate + Ammonia + NADPH + H+ (R00248, EC 1.4.1.13). Catalysed by glutamate synthase (NADPH) large chain: BXT84_12035.
L-Glutamine => L-Glutamate. 2 L-Glutamate + NADP+ <=> L-Glutamine + 2-Oxoglutarate + NADPH + H+ (R00114, EC 1.4.1.13). Catalysed by glutamate synthase (NADPH) large chain: BXT84_12035.
2-Nitropropane => Nitrite. Ethylnitronate + Oxygen + Reduced FMN <=> Acetaldehyde + Nitrite + FMN + H2O (R00025, EC 1.13.12.16). Catalysed by nitronate monooxygenase: BXT84_12200.

The pathway described above: Nitrogen metabolism - Sulfobacillus thermotolerans
KEGG pathway sthr00910
Class: Metabolism > Energy metabolism

The biological process of the nitrogen cycle is a complex interplay among different microorganisms catalyzing different reactions, where nitrogen is found in various oxidation states ranging from +5 in nitrate to -3 in ammonia. The core nitrogen cycle involves four reduction pathways and two oxidation pathways. Nitrogen fixation is the process of reducing atmospheric molecular nitrogen to ammonia, a biologically useful reduced form incorporated into amino acids and other vital compounds. The ability of fixing atmospheric nitrogen by the nitrogenase enzyme complex is present in restricted prokaryotes (diazotrophs). The other reduction pathways are assimilatory nitrate reduction and dissimilatory nitrate reduction both for conversion to ammonia, and denitrification. Denitrification is a respiration in which nitrate or nitrite is reduced as a terminal electron acceptor under low oxygen or anoxic conditions, producing gaseous nitrogen compounds (N2, NO and N2O) to the atmosphere. The two oxidation pathways are nitrification and anaerobic ammonium oxidation (anammox). Nitrification is the oxidation of ammonia (NH3) with oxygen into nitrite followed by the oxidation of nitrite into nitrate. The first step is performed by ammonia-oxidizing microorganisms (e.g., Nitrosomonas and Nitrosococcus) and the second step by nitrite-oxidizing microorganisms (e.g., Nitrobacter). Anammox is a biochemical process of oxidizing ammonium (NH4+) into dinitrogen gas (N2) using nitrite as an electron acceptor. It occurs in the anammoxosome, a membrane bound compartment inside the cytoplasm, of anammox bacteria (e.g., Planctomycetes).
